AMP biosynthesis via salvage pathway in Gordonia polyisoprenivorans VH2

Class: Purine metabolism. Proteins placed by automatic annotation (unreviewed entries).

Sub-pathway: AMP from ADP
Step 1 of 1: adenylate kinase (EC 2.7.4.3). Genes: adk (GPOL_c35400, H6N0Y9)
  AMP + ATP = 2 ADP [RHEA:12973]

Sub-pathway: AMP from adenine
Step 1 of 1: adenine phosphoribosyltransferase (EC 2.4.2.7). Genes: apt (GPOL_c22120, H6N0N2)
  AMP + diphosphate = 5-phospho-alpha-D-ribose 1-diphosphate + adenine [RHEA:16609]
